Carbohydrates and related molecules in Paenibacillus polymyxa SC2
Subsystem of EMBL GEMs Paenibacillus polymyxa SC2, a genome-scale metabolic model of Paenibacillus polymyxa SC2. It holds 10 reactions and 13 genes.
The model file names no subsystems; reactions are grouped by the subsystem or pathway that their identifiers have in BiGG, VMH, KEGG or MetaCyc, so a group may be only a fragment of its pathway.

1. Arabinose reductase, EC 1.1.1.2, 1.1.1.21
   L-Arabinose + H+ + NADPH <=> NADP+ + L Arabinitol  (cytosol)
   Genes: WP_013369493.1 or WP_040102349.1

2. Beta glucosidase  cellobiose, EC 3.2.1.21, 3.2.1.74
   H2O + Cellobiose => 2 D-Glucose  (extracellular space)
   Genes: WP_013372717.1

3. Beta glucosidase  methyl alpha D glucoside, EC 3.2.1.21
   H2O + Alpha Methyl D glucoside => D-Glucose + Methanol  (extracellular space)
   Genes: WP_013372717.1

4. Beta glucosidase, EC 3.2.1.21
   H2O + Beta Methylglucoside => D-Glucose + Methanol  (extracellular space)
   Genes: WP_013372717.1

5. Gluconokinase, EC 2.7.1.12
   ATP + D Gluconate => 6-Phospho-D-gluconate + ADP + H+  (cytosol)
   Genes: WP_013373829.1

6. Alpha N arabinofuranosidase
   3 H2O + Alpha L Arabinan => 3 L-Arabinose  (extracellular space)
   Genes: WP_013368995.1 or WP_014599997.1

7. Maltodextrin glucosidase  dextrin
   2 H2O + Dextrin => 2 D-Glucose  (cytosol)
   Genes: WP_013369088.1

8. B phosphoglucomutase, EC 5.4.2.6
   Beta D glucose 6 phosphate <=> Beta D Glucose 1 phosphate  (cytosol)
   Genes: WP_014599390.1

9. Salicin 6 phosphate glucohydrolase, EC 3.2.1.86
   H2O + Salicin 6-phosphate => D-Glucose 6-phosphate + 2 Hydroxymethyl phenol  (cytosol)
   Genes: WP_013370386.1 or WP_013372740.1

10. Succinate dehydrogenase
   FADH2 [cytosol] + 2 H+ [extracellular space] + Menaquinone 7 [cytosol] => FAD [cytosol] + 2 H+ [cytosol] + Menaquinol 7 [cytosol]
   Genes: WP_013372870.1 and WP_013372871.1 and WP_013372872.1